# Virion - Flavivirus and Alphavirus - Brachyistius frenatus (kelp perch)
KEGG pathway bfre03264
Organism: Brachyistius frenatus (kelp perch) (Eukaryotes > Animals > Fishes > other Teleostei)
Projected from a reference pathway through KEGG orthologs, so not all of it need apply to this organism.
Class: Genetic Information Processing > Information processing in viruses

Genes:
  tyro3 (138634311): TYRO3 protein tyrosine kinase 3 [K05116; EC 2.7.10.1]
  mxra8b (138624294): (RefSeq) matrix remodeling-associated protein 8b [K24402]
  138627875: matrix remodeling-associated protein 8-like isoform X1 [K24402]
